Phenylalanine, tyrosine and tryptophan biosynthesis in Pyrodictium delaneyi
Subsystem of KBase model GCF_001412615.1, a genome-scale metabolic model of Pyrodictium delaneyi. It holds 17 reactions and 12 genes.
The model file names no subsystems; reactions are grouped by the subsystem or pathway that their identifiers have in BiGG, VMH, KEGG or MetaCyc, so a group may be only a fragment of its pathway.

1. Shikimate:NADP+ 3-oxidoreductase (rxn01740_c0), EC 1.1.1.25, 1.1.1.282
   NADP + Shikimate ⇌ NADPH + H+ + 3-Dehydroshikimate  (cytosol)
   Genes: aroE
   KEGG R02413

2. Phosphoenolpyruvate:D-erythrose-4-phosphate C-(1-carboxyvinyl)transferase (phosphate hydrolysing, 2-carboxy-2-oxoethyl-forming) (rxn01332_c0), EC 2.5.1.54, 4.1.2.15
   H2O + Phosphoenolpyruvate + D-Erythrose4-phosphate → Phosphate + DAHP  (cytosol)
   Genes: aroF
   KEGG R01826

3. 2-Dehydro-3-deoxy-D-arabino-heptonate 7-phosphate phosphate-lyase (cyclyzing) (rxn02212_c0), EC 4.2.3.4
   DAHP → Phosphate + 5-Dehydroquinate  (cytosol)
   Genes: aroB
   KEGG R03083

4. 3-Dehydroquinate hydro-lyase (rxn02213_c0), EC 4.2.1.10
   5-Dehydroquinate → H2O + 3-Dehydroshikimate  (cytosol)
   KEGG R03084

5. ATP:shikimate 3-phosphotransferase (rxn01739_c0), EC 2.7.1.71
   ATP + Shikimate → ADP + H+ + 3-phosphoshikimate  (cytosol)
   KEGG R02412

6. Phosphoenolpyruvate:3-phosphoshikimate 5-O-(1-carboxyvinyl)-transferase (rxn02476_c0), EC 2.5.1.19
   Phosphoenolpyruvate + 3-phosphoshikimate ⇌ Phosphate + 5-O--1-Carboxyvinyl-3-phosphoshikimate  (cytosol)
   Genes: aroA
   KEGG R03460

7. 5-O-(1-Carboxyvinyl)-3-phosphoshikimate phosphate-lyase (chorismate-forming) (rxn01255_c0), EC 4.2.3.5
   5-O--1-Carboxyvinyl-3-phosphoshikimate → Phosphate + Chorismate  (cytosol)
   Genes: aroC
   KEGG R01714

8. Chorismate pyruvate-lyase (amino-accepting) (rxn00727_c0), EC 4.1.3.27
   L-Glutamine + Chorismate → Pyruvate + L-Glutamate + H+ + Anthranilate  (cytosol)
   Genes: Pyrde_RS04765 and Pyrde_RS04770
   KEGG R00986

9. N-(5-Phospho-D-ribosyl)anthranilate:pyrophosphate phosphoribosyl-transferase (rxn00791_c0), EC 2.4.2.18
   Anthranilate + PRPP → PPi + H+ + N-5-phosphoribosyl-anthranilate  (cytosol)
   Genes: trpD
   KEGG R01073

10. N-(5-Phospho-beta-D-ribosyl)anthranilate ketol-isomerase (rxn02508_c0), EC 5.3.1.24
   N-5-phosphoribosyl-anthranilate ⇌ 1-(2-carboxyphenylamino)-1-deoxyribulose 5-phosphate  (cytosol)
   Genes: Pyrde_RS04775
   KEGG R03509

11. 1-(2-Carboxyphenylamino)-1-deoxy-D-ribulose-5-phosphate carboxy-lyase(cyclizing) (rxn02507_c0), EC 4.1.1.48
   H+ + 1-(2-carboxyphenylamino)-1-deoxyribulose 5-phosphate → H2O + CO2 + Indoleglycerol phosphate  (cytosol)
   KEGG R03508

12. (1S,2R)-1-C-(indol-3-yl)glycerol 3-phosphate D-glyceraldehyde-3-phosphate-lyase (rxn01682_c0), EC 4.1.2.8, 4.2.1.20
   Indoleglycerol phosphate ⇌ Glyceraldehyde3-phosphate + indol  (cytosol)
   Genes: Pyrde_RS04785 and trpA
   KEGG R02340

13. L-serine hydro-lyase (adding indole; L-tryptophan-forming) (rxn00474_c0), EC 4.2.1.122, 4.2.1.20
   L-Serine + indol → H2O + L-Tryptophan  (cytosol)
   Genes: Pyrde_RS04785 and trpA
   KEGG R00674

14. chorismate pyruvate-lyase (amino-accepting; anthranilate-forming) (rxn00726_c0), EC 4.1.3.27
   NH3 + Chorismate → H2O + Pyruvate + H+ + Anthranilate  (cytosol)
   Genes: Pyrde_RS04765 and Pyrde_RS04770
   KEGG R00985

15. Chorismate pyruvatemutase (rxn01256_c0), EC 5.4.99.5
   Chorismate → Prephenate  (cytosol)
   KEGG R01715

16. prephenate hydro-lyase (decarboxylating; phenylpyruvate-forming) (rxn01000_c0), EC 4.2.1.51, 4.2.1.91
   H+ + Prephenate → H2O + CO2 + Phenylpyruvate  (cytosol)
   Genes: Pyrde_RS07445
   KEGG R01373

17. Prephenate:NADP+ oxidoreductase(decarboxylating) (rxn01269_c0), EC 1.3.1.13
   NADP + Prephenate → NADPH + CO2 + p-hydroxyphenylpyruvate  (cytosol)
   KEGG R01730

Genes: Pyrde_RS04785, trpA, aroB, Pyrde_RS04765, Pyrde_RS04770, aroE, Pyrde_RS07445, aroC, Pyrde_RS04775, trpD, aroA, aroF